Ether lipid biosynthesis in Fregetta grallaria

Class: Glycerolipid metabolism. Proteins placed by automatic annotation (unreviewed entries).

Member: alkylglycerone-phosphate synthase (EC 2.5.1.26). Genes: Agps_2 (FREGRA_R02246, A0A7L3YT38), Agps_1 (FREGRA_R02245, A0A7L3YT42), Agps_0 (FREGRA_R02244, A0A7L3YV40)
  a long chain fatty alcohol + a 1-acylglycerone 3-phosphate = a 1-O-alkylglycerone 3-phosphate + a long-chain fatty acid + H(+) [RHEA:36171]
